Pyridoxal 5'-phosphate salvage in Kordiimonas lacus

Class: Cofactor metabolism. Proteins placed by automatic annotation (unreviewed entries).

Sub-pathway: pyridoxal 5'-phosphate from pyridoxine 5'-phosphate
Step 1 of 1: pyridoxal 5'-phosphate synthase (EC 1.4.3.5). Genes: pdxH (SAMN04488071_2790, A0A1G7CG73)
  pyridoxine 5'-phosphate + O2 = pyridoxal 5'-phosphate + H2O2 [RHEA:15149]
  pyridoxamine 5'-phosphate + O2 + H2O = pyridoxal 5'-phosphate + H2O2 + NH4(+) [RHEA:15817]
